A KEGG organism pathway
Organism: Mycobacterium orygis (Prokaryotes > Bacteria > Actinomycetota > Mycobacterium)
The steps and any description are KEGG's general ones. This genome's genes are matched to them by orthology.
Only part of this genome's gene assignments is listed here.

Reactions:
D-Glucose 1-phosphate => dTDP-glucose. dTTP + D-Glucose 1-phosphate <=> Diphosphate + dTDP-glucose (R02328, EC 2.7.7.24). Catalysed by glucose-1-phosphate thymidylyltransferase: rfbA (MO_000354).
dTDP-glucose => dTDP-4-oxo-6-deoxy-D-glucose. dTDP-glucose <=> dTDP-4-oxo-6-deoxy-D-glucose + H2O (R06513, EC 4.2.1.46). Catalysed by dTDP-glucose 4,6-dehydratase: rfbB (MO_003622), MO_003935.

Name of this pathway: Acarbose and validamycin biosynthesis - Mycobacterium orygis
KEGG pathway mory00525
Class: Metabolism > Biosynthesis of other secondary metabolites
